RNA processing > organelle machinery > pre-mRNA splicing > plastidial RNA splicing > group-II intron splicing > basal splicing factor (RH3)
Brassica oleracea, MapMan bin assignment (PLAZA 5.0)

Identifier: 16.11.4.1.1.5
Parent bin: RNA processing > organelle machinery > pre-mRNA splicing > plastidial RNA splicing > group-II intron splicing

Genes assigned to this bin (3):
- BolC2t11963H
- BolC7t44704H
- BolC9t53559H
